Ergosterol biosynthesis in Sporisorium scitamineum

Class: Steroid metabolism. Proteins placed by automatic annotation (unreviewed entries).

Other members. Genes: SSCI53300.1 (A0A0F7S617)
